# RNA biosynthesis > transcriptional regulation > transcription factor (bHLH)

Organism: Punica granatum
Source: MapMan bin assignment (PLAZA 5.0)

Genes assigned to this bin (141):
- PGR004G0131
- PGR004G0217
- PGR004G0679
- PGR004G1023
- PGR004G1163
- PGR004G1261
- PGR004G1470
- PGR004G1491
- PGR004G1533
- PGR004G1615
- PGR004G1974
- PGR004G2137
- PGR004G2742
- PGR004G2748
- PGR031G0064
- PGR031G0109
- PGR031G0229
- PGR031G0281
- PGR031G0303
- PGR031G0368
- PGR031G0438
- PGR031G0517
- PGR031G0780
- PGR031G1332
- PGR031G1448
- PGR031G1449
- PGR031G1454
- PGR031G1756
- PGR031G2195
- PGR031G2314
- PGR031G2884
- PGR031G3019
- PGR031G3109
- PGR031G3213
- PGR031G3255
- PGR031G3268
- PGR031G3332
- PGR031G3395
- PGR031G3769
- PGR038G0002
- PGR042G0132
- PGR042G0850
- PGR042G0932
- PGR042G1208
- PGR042G1285
- PGR042G1431
- PGR042G1641
- PGR042G1754
- PGR042G1786
- PGR042G1873
- PGR042G1899
- PGR042G1989
- PGR042G2065
- PGR042G2152
- PGR042G2400
- PGR042G2510
- PGR042G2588
- PGR042G2615
- PGR042G2770
- PGR042G2975
- PGR042G3413
- PGR042G3491
- PGR042G3537
- PGR042G3640
- PGR042G3868
- PGR042G3943
- PGR044G0257
- PGR044G0948
- PGR044G1076
- PGR044G1379
- PGR044G1490
- PGR044G1668
- PGR044G1939
- PGR044G1951
- PGR044G2016
- PGR044G2354
- PGR083G0040
- PGR083G0118
- PGR083G0525
- PGR083G0764
- PGR083G0886
- PGR083G0931
- PGR083G1143
- PGR083G1343
- PGR083G1398
- PGR083G1522
- PGR083G1547
- PGR083G1768
- PGR083G1880
- PGR083G2071
- PGR083G2144
- PGR083G2231
- PGR083G2370
- PGR083G2423
- PGR083G2477
- PGR083G2577
- PGR083G2755
- PGR102G0152
- PGR102G0174
- PGR102G0281
- PGR102G0533
- PGR102G0619
- PGR102G0936
- PGR102G0997
- PGR102G1015
- PGR102G1173
- PGR102G1318
- PGR102G1531
- PGR102G1812
- PGR102G1997
- PGR102G2034
- PGR102G2281
- PGR102G2415
- PGR102G2562
- PGR102G2684
- PGR102G2941
- PGR102G3133
- PGR102G3385
- PGR119G0019
- PGR119G0158
- PGR119G0495
- PGR119G0515
- PGR119G0675
- PGR119G1081
- PGR119G1112
- PGR119G1279
- PGR119G2206
- PGR142G0338
- PGR142G0391
- PGR142G0448
- PGR142G0694
- PGR142G0757
- PGR142G0832
- PGR142G0931
- PGR142G1480
- PGR142G1563
- PGR142G2563
- PGR142G2876
- PGR142G2907
- PGR142G3074
- PGR142G3481

Identifier: 15.5.30
Parent bin: RNA biosynthesis > transcriptional regulation
